Organism: Selaginella moellendorffii
Source: MapMan bin assignment (PLAZA 5.0)

Genes assigned to this bin (1):
- SMO118G0177

MapMan bin: Lipid metabolism > fatty acid biosynthesis > acetyl-CoA generation > plastidial pyruvate dehydrogenase complex > E1 pyruvate dehydrogenase subcomplex > subunit alpha
Identifier: 5.1.2.2.1.1
Parent bin: Lipid metabolism > fatty acid biosynthesis > acetyl-CoA generation > plastidial pyruvate dehydrogenase complex > E1 pyruvate dehydrogenase subcomplex
